Pathway: Fluorobenzoate degradation - Tolypothrix sp. PCC 7910
KEGG pathway toq00364
Organism: Tolypothrix sp. PCC 7910 (Prokaryotes > Bacteria > Cyanobacteriota > Tolypothrix)
Derived from the reference map by orthology, which does not show that the pathway is active here.
Class: Metabolism > Xenobiotics biodegradation and metabolism

Reactions
* 5-Fluoromuconolactone => 2-Maleylacetate. 5-Fluoromuconolactone + H2O <=> 2-Maleylacetate + Hydrofluoric acid (R08120, EC 3.1.1.45). Catalysed by carboxymethylenebutenolidase: HCG51_03560, HCG51_05195, HCG51_09055, HCG51_09560.
* 4-Fluoromuconolactone => 2-Maleylacetate. 4-Fluoromuconolactone + H2O <=> 2-Maleylacetate + Hydrofluoric acid (R08121, EC 3.1.1.45). Catalysed by carboxymethylenebutenolidase: HCG51_03560, HCG51_05195, HCG51_09055, HCG51_09560.
